MapMan bin: Protein homeostasis > autophagy > phagophore expansion > ATG8-binding cargo receptor activities > cargo receptor protein (NBR1)
Species: Malus domestica
Database: MapMan bin assignment (PLAZA 5.0)
Identifier: 19.3.3.1.2
Parent bin: Protein homeostasis > autophagy > phagophore expansion > ATG8-binding cargo receptor activities

Genes assigned to this bin (3):
- MD06G1166000
- MD14G1171800
- MD06G1165900
